Ubiquinone biosynthesis in Polyporus arcularius HHB13444

Class: Cofactor biosynthesis. Proteins placed by automatic annotation (unreviewed entries).

Member: 2-methoxy-6-polyprenyl-1,4-benzoquinol methylase (EC 2.1.1.201). Genes: COQ5 (K466DRAFT_490489, A0A5C3PD25)
  a 2-methoxy-6-(all-trans-polyprenyl)benzene-1,4-diol + S-adenosyl-L-methionine = a 5-methoxy-2-methyl-3-(all-trans-polyprenyl)benzene-1,4-diol + S-adenosyl-L-homocysteine + H(+) [RHEA:28286]
Member: 3-demethylubiquinol 3-O-methyltransferase (EC 2.1.1.64); polyprenyldihydroxybenzoate methyltransferase (EC 2.1.1.114). Genes: COQ3 (K466DRAFT_663838, A0A5C3PBM1)
  a 3-demethylubiquinol + S-adenosyl-L-methionine = a ubiquinol + S-adenosyl-L-homocysteine + H(+) [RHEA:44380]
  a 3-demethylubiquinone + S-adenosyl-L-methionine = a ubiquinone + S-adenosyl-L-homocysteine [RHEA:81215]
  a 3,4-dihydroxy-5-(all-trans-polyprenyl)benzoate + S-adenosyl-L-methionine = a 4-hydroxy-3-methoxy-5-(all-trans-polyprenyl)benzoate + S-adenosyl-L-homocysteine + H(+) [RHEA:44452]
Member: 4-hydroxybenzoate polyprenyltransferase (EC 2.5.1.39). Genes: K466DRAFT_667375 (A0A5C3NW61), K466DRAFT_542148 (A0A5C3PRJ2), K466DRAFT_657522 (A0A5C3Q0M4)
  an all-trans-polyprenyl diphosphate + 4-hydroxybenzoate = a 4-hydroxy-3-(all-trans-polyprenyl)benzoate + diphosphate [RHEA:44504]
Member: 3-demethoxyubiquinol 3-hydroxylase (EC 1.14.99.60). Genes: COQ7 (K466DRAFT_572654, A0A5C3PTN9)
  a 5-methoxy-2-methyl-3-(all-trans-polyprenyl)benzene-1,4-diol + AH2 + O2 = a 3-demethylubiquinol + A + H2O [RHEA:50908]
Member: 4-hydroxy-3-methoxy-5-polyprenylbenzoate decarboxylase (EC 4.1.1.130). Genes: COQ4 (K466DRAFT_513127, A0A5C3PSU7)
  a 4-hydroxy-3-methoxy-5-(all-trans-polyprenyl)benzoate + H(+) = a 2-methoxy-6-(all-trans-polyprenyl)phenol + CO2 [RHEA:81179]
Member: 2-methoxy-6-polyprenylphenol 4-hydroxylase (EC 1.14.15.46); 4-hydroxy-3-polyprenylbenzoate 5-hydroxylase (EC 1.14.15.45). Genes: COQ6 (K466DRAFT_551526, A0A5C3P806)
  a 2-methoxy-6-(all-trans-polyprenyl)phenol + 2 reduced [2Fe-2S]-[ferredoxin] + O2 + 2 H(+) = a 2-methoxy-6-(all-trans-polyprenyl)benzene-1,4-diol + 2 oxidized [2Fe-2S]-[ferredoxin] + H2O [RHEA:81183]
  a 4-hydroxy-3-(all-trans-polyprenyl)benzoate + 2 reduced [2Fe-2S]-[ferredoxin] + O2 + 2 H(+) = a 3,4-dihydroxy-5-(all-trans-polyprenyl)benzoate + 2 oxidized [2Fe-2S]-[ferredoxin] + H2O [RHEA:81195]
